DNA replication in [Torrubiella] hemipterigena

Class: Genetic information processing. Proteins placed by automatic annotation (unreviewed entries).

Member: ribonucleoside-diphosphate reductase (EC 1.17.4.1). Genes: VHEMI00213 (A0A0A1T1L1)
  a 2'-deoxyribonucleoside 5'-diphosphate + [thioredoxin]-disulfide + H2O = a ribonucleoside 5'-diphosphate + [thioredoxin]-dithiol [RHEA:23252]
